reductive TCA cycle I in Scytosiphon promiscuus
Subsystem of 16bestgem Scytosiphon promiscuus MALE, a genome-scale metabolic model of Scytosiphon promiscuus. It holds 7 reactions and 27 genes.

reaction | equation | compartment | EC | gene rule | PMID
ATP-CITRATE-PRO-S--LYASE-RXN: ATP:citrate oxaloacetate-lyase ((pro-3S)-CH2COO- ->acetyl-CoA) | citrate + CoA + ATP → oxaloacetate + acetyl-CoA + phosphate + ADP | cytosol | - | S_promiscuus_M_contig3_8938_1 | -
MALATE-DEH-RXN: (S)-malate:NAD+ oxidoreductase | (S)-malate + NAD+ ⇌ oxaloacetate + NADH + H+ | cytosol | - | (S_promiscuus_M_contig9_18647_1) or (S_promiscuus_M_contig7_17309_1 and S_promiscuus_M_contig17_3836_1) or (S_promiscuus_M_contig7_17443_1) or (S_promiscuus_M_contig9_19115_1) or (S_promiscuus_M_contig17_3836_1) or (S_promiscuus_M_contig7_17309_1) or (S_promiscuus_M_contig21_6084_1) | -
FUMHYDR-RXN: (S)-Malate hydro-lyase | (S)-malate ⇌ fumarate + H2O | cytosol | - | (S_promiscuus_M_contig38_11667_1) or (S_promiscuus_M_contig3_9475_1) or (S_promiscuus_M_contig25_7279_1) or (S_promiscuus_M_contig49_14146_1) or (S_promiscuus_M_contig107_1333_1 and S_promiscuus_M_contig25_7280_1 and S_promiscuus_M_contig25_7277_1 and S_promiscuus_M_contig25_7276_1 and S_promiscuus_M_contig14_2712_1 and S_promiscuus_M_contig107_1329_1) or (S_promiscuus_M_contig107_1333_1 and S_promiscuus_M_contig25_7280_1 and S_promiscuus_M_contig25_7277_1 and S_promiscuus_M_contig25_7276_1 and S_promiscuus_M_contig14_2712_1 and S_promiscuus_M_contig107_1329_1 and S_promiscuus_M_contig25_7279_1) | -
R601-RXN: FRD | a menaquinol + fumarate ⇌ a menaquinone + succinate | cytosol | - | (S_promiscuus_M_contig26_7677_1) or (S_promiscuus_M_contig60_16627_1) or (S_promiscuus_M_contig19_4366_1) or (S_promiscuus_M_contig20_5968_1) or (S_promiscuus_M_contig13_2609_1) | -
SUCCCOASYN-RXN: Succinate:CoA ligase (ADP-forming) | succinate + CoA + ATP ⇌ succinyl-CoA + ADP + phosphate | cytosol | - | (S_promiscuus_M_contig48_14131_1) or (S_promiscuus_M_contig50_15099_1) | -
ISOCITDEH-RXN: IDH (ambiguous) | D-threo-isocitrate + NADP+ ⇌ 2-oxoglutarate + CO2 + NADPH | cytosol | - | S_promiscuus_M_contig10_1212_1 | -
PYRUVATE-CARBOXYLASE-RXN: Pyruvate:carbon-dioxide ligase (ADP-forming) | pyruvate + hydrogencarbonate + ATP → H+ + oxaloacetate + ADP + phosphate | cytosol | - | (S_promiscuus_M_contig31_9965_1) or (S_promiscuus_M_contig4_12497_1) | -